Linoleic acid metabolism - Vigna umbellata (ricebean)
KEGG pathway vum00591
Organism: Vigna umbellata (ricebean) (Eukaryotes > Plants > Eudicots > Pea family)
Genes are placed on KEGG's reference pathway by orthology. The organism may not use every step.
Only part of this genome's gene assignments is listed here.
Class: Metabolism > Lipid metabolism

Reactions:
- Phosphatidylcholine => Linoleate. Phosphatidylcholine + H2O <=> 1-Acyl-sn-glycero-3-phosphocholine + Linoleate (R07064, EC 3.1.1.4). Catalysed by secretory phospholipase A2: PLA2-ALPHA (148199930); TAG lipase / steryl ester hydrolase / phospholipase A2 / LPA acyltransferase: 124835292, 124839678.
- Linoleate => (9Z,11E)-(13S)-13-Hydroperoxyoctadeca-9,11-dienoic acid. Linoleate + Oxygen <=> (9Z,11E)-(13S)-13-Hydroperoxyoctadeca-9,11-dienoic acid (R03626, EC 1.13.11.12). Catalysed by lipoxygenase: 124822078, 124827988, 124828293, 124828294, 124829656, LOX6 (124833241), 124841523, 124842475, 124843986, 124848825.
- Linoleate => 9(S)-HPODE. Linoleate + Oxygen <=> 9(S)-HPODE (R07057, EC 1.13.11.58). Catalysed by linoleate 9S-lipoxygenase: 124820787, 124821152, 124823787, 124823788, 124823789, 124823790, 124823791, 124823792, 124823793, 124823794, 124823795, 124823796, 124823798, 124823799, 124834165, 124843314, LOX1 (124846678), 124847332, 124847333.
